Gorai.007G075700 targets (part 3 of 3)
Gossypium raimondii, PlantRegMap

Method: promoter scan with the factor's binding motif, no further support

Genes with the motif in their promoter, continued:
Gorai.004G098200, Gorai.013G096100, Gorai.006G252400, Gorai.007G232700, Gorai.002G218500, Gorai.012G001200, Gorai.011G162500, Gorai.011G277400, Gorai.012G181000, Gorai.005G081000, Gorai.009G222100, Gorai.001G069600, Gorai.009G194000, Gorai.002G017900, Gorai.005G093100, Gorai.009G369800, Gorai.010G241100, Gorai.007G124000, Gorai.006G077500, Gorai.008G262300, Gorai.008G230500, Gorai.011G026900, Gorai.007G052300, Gorai.002G182500, Gorai.006G001700,
Gorai.004G031300, Gorai.001G200000, Gorai.004G125700, Gorai.003G119200, Gorai.001G026900, Gorai.009G168800, Gorai.003G012100, Gorai.004G203900, Gorai.005G067400, Gorai.001G043700, Gorai.004G165800, Gorai.010G251900, Gorai.013G067200, Gorai.008G206300, Gorai.001G005600, Gorai.010G066300, Gorai.008G070000, Gorai.005G130400, Gorai.008G116100, Gorai.012G075100, Gorai.005G005100, Gorai.003G177200, Gorai.002G060700, Gorai.009G175600, Gorai.006G139300,
Gorai.003G037400, Gorai.005G108000, Gorai.001G210900, Gorai.012G041800, Gorai.009G356700, Gorai.011G116900, Gorai.007G198500, Gorai.010G233800, Gorai.013G125500, Gorai.011G088500, Gorai.009G037700, Gorai.013G071500, Gorai.009G150800, Gorai.013G092800, Gorai.005G230400, Gorai.004G038100, Gorai.001G176600, Gorai.009G323000, Gorai.010G183800, Gorai.004G206300, Gorai.009G327200, Gorai.001G182400, Gorai.009G311300, Gorai.001G256900, Gorai.007G357500,
Gorai.009G157400, Gorai.013G182300, Gorai.004G141600, Gorai.004G134200, Gorai.001G227300, Gorai.003G103600, Gorai.013G152800, Gorai.012G126700, Gorai.002G166600, Gorai.012G010400, Gorai.013G212700, Gorai.006G157900, Gorai.012G122500, Gorai.007G084400, Gorai.005G176100, Gorai.002G163300, Gorai.002G060400, Gorai.001G217900, Gorai.002G003600, Gorai.007G050600, Gorai.001G092500, Gorai.003G150400, Gorai.010G132000, Gorai.002G187000, Gorai.008G018800,
Gorai.009G378400, Gorai.011G150200, Gorai.012G071200, Gorai.006G183000, Gorai.009G114300, Gorai.012G145600, Gorai.006G094400, Gorai.009G182100, Gorai.009G292700, Gorai.005G229700, Gorai.002G227300, Gorai.002G152100, Gorai.011G246700, Gorai.003G122900, Gorai.008G216300, Gorai.004G288400, Gorai.006G265100, Gorai.005G118800, Gorai.004G016000, Gorai.007G038700, Gorai.004G024600, Gorai.013G126000, Gorai.005G091400, Gorai.005G119300, Gorai.007G227400,
Gorai.008G019300, Gorai.009G083200, Gorai.009G147200, Gorai.006G270100, Gorai.013G271600, Gorai.011G282000, Gorai.001G164600, Gorai.001G251100, Gorai.009G127200, Gorai.002G025500, Gorai.007G224100, Gorai.001G193100, Gorai.006G083200, Gorai.006G052400, Gorai.010G010900, Gorai.006G168800, Gorai.012G038300, Gorai.007G158200, Gorai.012G045900, Gorai.013G182100, Gorai.013G204500, Gorai.007G000700, Gorai.007G114800, Gorai.009G082000, Gorai.002G238800,
Gorai.007G142900, Gorai.013G215700, Gorai.011G031300, Gorai.009G082800, Gorai.009G357600, Gorai.011G000800, Gorai.011G219800, Gorai.013G142600, Gorai.011G123400, Gorai.004G022200, Gorai.N004300, Gorai.007G096700, Gorai.003G038400, Gorai.011G093200, Gorai.004G232000, Gorai.012G161600, Gorai.008G273300, Gorai.002G214100, Gorai.006G025900, Gorai.006G091900, Gorai.013G051500, Gorai.005G133200, Gorai.013G089200, Gorai.005G125000, Gorai.004G209300,
Gorai.010G062400, Gorai.012G081200, Gorai.011G117900, Gorai.011G132800, Gorai.005G091600, Gorai.013G230300, Gorai.004G046000, Gorai.005G145700, Gorai.011G180000, Gorai.001G054700, Gorai.009G186900, Gorai.006G209900, Gorai.002G047700, Gorai.008G036000, Gorai.008G284500, Gorai.006G103500, Gorai.001G271400, Gorai.007G357200, Gorai.011G254100, Gorai.004G113400, Gorai.002G214800, Gorai.009G288700, Gorai.001G060500, Gorai.008G129500, Gorai.008G292000,
Gorai.004G186800, Gorai.011G118900, Gorai.012G162000, Gorai.012G106200, Gorai.008G147800, Gorai.001G154400, Gorai.003G120000, Gorai.004G249500, Gorai.006G161100, Gorai.002G123100, Gorai.011G015900, Gorai.001G084900, Gorai.004G042500, Gorai.007G008600, Gorai.002G116900, Gorai.006G247100, Gorai.008G217200, Gorai.009G407400, Gorai.012G098700, Gorai.004G276400, Gorai.009G387700, Gorai.011G115300, Gorai.013G238300, Gorai.009G269300, Gorai.009G050600,
Gorai.001G265100, Gorai.002G240700, Gorai.013G136300, Gorai.013G036900, Gorai.006G063800, Gorai.007G369200, Gorai.008G087100, Gorai.002G022600, Gorai.004G094800, Gorai.010G100100, Gorai.001G252700, Gorai.001G060700, Gorai.006G094900, Gorai.002G024300, Gorai.007G111100, Gorai.001G098900, Gorai.003G096100, Gorai.002G183200, Gorai.005G012700, Gorai.012G093600, Gorai.005G026300, Gorai.013G009400, Gorai.004G094900, Gorai.007G162700, Gorai.009G073700,
Gorai.008G193100, Gorai.004G134100, Gorai.013G185800, Gorai.009G144800, Gorai.010G181100, Gorai.001G167700, Gorai.013G012900, Gorai.009G001600, Gorai.006G113000, Gorai.006G175400, Gorai.001G032500, Gorai.006G211700, Gorai.013G130600, Gorai.008G292800, Gorai.009G304600, Gorai.004G062700, Gorai.013G002000, Gorai.007G296500, Gorai.006G019200, Gorai.008G123300, Gorai.009G263000, Gorai.012G004400, Gorai.008G133000, Gorai.007G298900, Gorai.012G176400,
Gorai.013G083400, Gorai.001G225200, Gorai.002G025900, Gorai.001G175500, Gorai.007G043400, Gorai.011G141700, Gorai.004G190200, Gorai.011G189100, Gorai.009G093700, Gorai.010G230000, Gorai.009G113500, Gorai.007G072100, Gorai.003G067100, Gorai.001G019500, Gorai.001G276800, Gorai.004G204300, Gorai.002G213900, Gorai.007G219900, Gorai.001G047400, Gorai.008G243700, Gorai.010G130500, Gorai.013G102200, Gorai.007G220900, Gorai.011G091000, Gorai.002G179600,
Gorai.004G094200, Gorai.001G122700, Gorai.006G068900, Gorai.003G119300, Gorai.012G064900, Gorai.007G068600, Gorai.012G062100, Gorai.001G075800, Gorai.003G004200, Gorai.003G159500, Gorai.006G080200, Gorai.001G196500, Gorai.007G173300, Gorai.006G270900, Gorai.011G073700, Gorai.007G355100, Gorai.009G012500, Gorai.010G094600, Gorai.N000700, Gorai.008G030300, Gorai.005G034800, Gorai.002G163100, Gorai.010G085800, Gorai.005G223200, Gorai.005G002100,
Gorai.001G264500, Gorai.005G221800, Gorai.003G171800, Gorai.008G029300, Gorai.009G165700, Gorai.007G025900, Gorai.009G262700, Gorai.007G068500, Gorai.009G406900, Gorai.001G273100, Gorai.010G062800, Gorai.009G226200, Gorai.013G036400, Gorai.003G023900, Gorai.004G047700, Gorai.005G198800, Gorai.004G195100, Gorai.002G069100, Gorai.013G080700, Gorai.011G257000, Gorai.010G005500, Gorai.010G060200, Gorai.004G024700, Gorai.013G209100, Gorai.008G174800,
Gorai.008G180700, Gorai.002G183900, Gorai.009G369900, Gorai.007G031300, Gorai.004G205700, Gorai.013G247700, Gorai.007G122800, Gorai.002G193600, Gorai.004G131700, Gorai.013G004500, Gorai.002G144500, Gorai.012G012500, Gorai.007G303600, Gorai.003G009300, Gorai.005G153600, Gorai.001G257200, Gorai.009G142300, Gorai.008G265100, Gorai.013G107700, Gorai.006G134800, Gorai.013G070300, Gorai.013G022700, Gorai.002G023800, Gorai.004G057300, Gorai.002G177700,
Gorai.007G354800, Gorai.008G108500, Gorai.007G356500, Gorai.006G274400, Gorai.007G309800, Gorai.012G121300, Gorai.009G227000, Gorai.005G259800, Gorai.002G004600, Gorai.004G101100, Gorai.011G172600, Gorai.011G008100, Gorai.009G092100, Gorai.007G325700, Gorai.009G310900, Gorai.005G238800, Gorai.013G052400, Gorai.001G079200, Gorai.001G180100, Gorai.008G119500, Gorai.012G085100, Gorai.008G072400, Gorai.006G183100, Gorai.008G017100, Gorai.001G116000,
Gorai.009G114700, Gorai.006G013600, Gorai.007G058700, Gorai.001G187000, Gorai.008G028800, Gorai.007G131100, Gorai.004G051300, Gorai.009G450800, Gorai.009G352900, Gorai.002G030600, Gorai.004G287200, Gorai.007G168500, Gorai.007G072400, Gorai.007G278500, Gorai.005G231600, Gorai.002G266300, Gorai.012G012400, Gorai.007G138100, Gorai.007G359300, Gorai.007G309600, Gorai.002G028000, Gorai.007G161500, Gorai.006G185400, Gorai.007G110100, Gorai.013G081500,
Gorai.011G204700, Gorai.001G136800, Gorai.002G182100, Gorai.012G174700, Gorai.010G098700, Gorai.011G229000, Gorai.009G357500, Gorai.012G100100, Gorai.011G246100, Gorai.005G208700, Gorai.011G134100, Gorai.013G268800, Gorai.005G007200, Gorai.013G020400, Gorai.009G025100, Gorai.002G115500, Gorai.007G283200, Gorai.002G051800, Gorai.006G052600, Gorai.002G174000, Gorai.009G436300, Gorai.006G228700, Gorai.005G042500, Gorai.003G067900, Gorai.006G025500,
Gorai.004G257500, Gorai.010G254900, Gorai.010G059600, Gorai.009G375700, Gorai.004G137300, Gorai.002G166400, Gorai.001G068400, Gorai.N024800, Gorai.011G173800, Gorai.013G252900, Gorai.001G153400, Gorai.001G159000, Gorai.009G269600, Gorai.011G242000, Gorai.009G404100, Gorai.013G135700, Gorai.006G055300, Gorai.013G252300, Gorai.007G106000, Gorai.004G133900, Gorai.006G013800, Gorai.008G215200, Gorai.004G247900, Gorai.001G160200, Gorai.006G127700,
Gorai.012G113500, Gorai.013G194900, Gorai.003G068600, Gorai.001G161800, Gorai.011G065900, Gorai.010G070500, Gorai.010G248400, Gorai.006G111600, Gorai.005G068400, Gorai.010G062100, Gorai.007G358800, Gorai.004G123400, Gorai.008G292600, Gorai.009G377200, Gorai.005G009400, Gorai.004G106800, Gorai.011G025200, Gorai.001G188500, Gorai.003G132400, Gorai.013G135800, Gorai.009G444600, Gorai.007G316000, Gorai.002G130400, Gorai.007G083300, Gorai.001G091500,
Gorai.008G018600, Gorai.003G117700, Gorai.002G178100, Gorai.009G284000, Gorai.011G081500, Gorai.004G015600, Gorai.005G088000, Gorai.004G210400, Gorai.006G120100, Gorai.011G277500, Gorai.005G009800, Gorai.007G143200, Gorai.013G193300, Gorai.006G018100, Gorai.002G240900, Gorai.002G221900, Gorai.010G048600, Gorai.006G199700, Gorai.005G077400, Gorai.002G167100, Gorai.013G129400, Gorai.011G070300, Gorai.010G076600, Gorai.007G277400, Gorai.004G190400,
Gorai.012G059600, Gorai.009G018200, Gorai.004G087200, Gorai.013G168500, Gorai.011G022700, Gorai.010G164700, Gorai.006G018500, Gorai.005G189200, Gorai.009G013000, Gorai.009G234200, Gorai.004G117700, Gorai.003G029600, Gorai.002G138000, Gorai.009G058200, Gorai.003G181800, Gorai.007G379200, Gorai.009G305900, Gorai.008G005100, Gorai.008G032000, Gorai.002G125600, Gorai.001G166600, Gorai.007G302700, Gorai.007G313000, Gorai.003G126000, Gorai.001G194800,
Gorai.005G099500, Gorai.009G218900, Gorai.002G146500, Gorai.006G130400, Gorai.010G147600, Gorai.007G124100, Gorai.006G000700, Gorai.009G372600, Gorai.012G139900, Gorai.008G122400, Gorai.005G127900, Gorai.006G218000, Gorai.009G149900, Gorai.004G192500, Gorai.007G259000, Gorai.004G285600, Gorai.006G090200, Gorai.009G412900, Gorai.002G153700, Gorai.006G255600, Gorai.007G245800, Gorai.007G092400, Gorai.007G041500, Gorai.006G171800, Gorai.005G071300,
Gorai.010G138400, Gorai.001G003800, Gorai.006G145000, Gorai.007G197900, Gorai.001G179500, Gorai.007G235900, Gorai.011G222600, Gorai.004G073200, Gorai.011G184100, Gorai.013G125300, Gorai.005G106800, Gorai.001G013600, Gorai.007G008500, Gorai.010G165100, Gorai.012G095600, Gorai.011G227300, Gorai.006G018800, Gorai.006G141600, Gorai.004G092900, Gorai.005G181900, Gorai.009G162200, Gorai.009G260100, Gorai.002G032200, Gorai.011G007500, Gorai.009G092600,
Gorai.013G023200, Gorai.009G347500, Gorai.005G097400, Gorai.001G175000, Gorai.001G068000, Gorai.007G267400, Gorai.009G212600, Gorai.003G161500, Gorai.011G117300, Gorai.010G211200, Gorai.007G132700, Gorai.009G353200, Gorai.003G072800, Gorai.008G073200, Gorai.006G064000, Gorai.002G117200, Gorai.004G255600, Gorai.012G172900, Gorai.011G051800, Gorai.006G073200, Gorai.011G111500, Gorai.007G070900, Gorai.006G020900, Gorai.009G035900, Gorai.005G049200,
Gorai.005G207500, Gorai.012G121500, Gorai.009G251100, Gorai.003G043500, Gorai.009G286700, Gorai.N001500, Gorai.009G006600, Gorai.007G031600, Gorai.009G031300, Gorai.003G098000, Gorai.005G139900, Gorai.013G030100, Gorai.013G117700, Gorai.008G202200, Gorai.008G263500, Gorai.012G067600, Gorai.003G043900, Gorai.007G249000, Gorai.007G284500, Gorai.011G055800, Gorai.008G143500, Gorai.005G012600, Gorai.011G098600, Gorai.001G181500, Gorai.006G017400,
Gorai.002G255800, Gorai.009G266200, Gorai.006G245900, Gorai.012G128700, Gorai.007G223400, Gorai.001G252900, Gorai.001G006800, Gorai.005G065500, Gorai.009G312700, Gorai.001G130400, Gorai.011G245200, Gorai.011G038700, Gorai.007G196000, Gorai.013G053500, Gorai.012G043400, Gorai.001G132400, Gorai.007G194800, Gorai.013G145500, Gorai.011G136100, Gorai.013G013300, Gorai.008G158200, Gorai.003G141000, Gorai.001G102400, Gorai.004G284200, Gorai.011G071400,
Gorai.008G078100, Gorai.001G044500, Gorai.001G102700, Gorai.006G011900, Gorai.010G066200, Gorai.002G219800, Gorai.003G182200, Gorai.004G120100, Gorai.007G169900, Gorai.007G120600, Gorai.010G072300, Gorai.006G259600, Gorai.002G218600, Gorai.010G043300, Gorai.007G190000, Gorai.002G239300, Gorai.013G269700, Gorai.010G085200, Gorai.004G087500, Gorai.012G184200, Gorai.001G160900, Gorai.005G136600, Gorai.007G172200, Gorai.010G119100, Gorai.011G162900,
Gorai.008G026200, Gorai.002G223700, Gorai.013G036100, Gorai.005G010800, Gorai.009G304100, Gorai.013G243600, Gorai.006G066100, Gorai.009G075300, Gorai.012G144800, Gorai.008G112300, Gorai.007G170900, Gorai.001G035300, Gorai.007G367100, Gorai.003G067500, Gorai.013G075700, Gorai.006G106400, Gorai.005G034200, Gorai.004G145700, Gorai.004G230400, Gorai.002G201100, Gorai.009G056700, Gorai.011G146200, Gorai.013G094700, Gorai.004G048700, Gorai.011G260900,
Gorai.010G017300, Gorai.008G146700, Gorai.012G036400, Gorai.009G341100, Gorai.001G239600, Gorai.004G007400, Gorai.004G085900, Gorai.011G134000, Gorai.007G216100, Gorai.010G254300, Gorai.007G040300, Gorai.008G266400, Gorai.004G138300, Gorai.010G134400, Gorai.009G383800, Gorai.011G060100, Gorai.009G211100, Gorai.007G355700, Gorai.007G250100, Gorai.009G406700, Gorai.013G174500, Gorai.001G180600, Gorai.004G207700, Gorai.007G257800, Gorai.012G060900,
Gorai.013G213100, Gorai.011G089000, Gorai.009G191500, Gorai.010G153400, Gorai.006G044800, Gorai.004G278400, Gorai.006G093500, Gorai.004G183900, Gorai.013G040700, Gorai.001G224100, Gorai.013G136200, Gorai.007G138900, Gorai.009G358800, Gorai.006G183400, Gorai.003G135900, Gorai.010G137900, Gorai.005G179200, Gorai.002G181100, Gorai.002G125800, Gorai.004G095100, Gorai.003G121200, Gorai.008G173000, Gorai.010G016600, Gorai.011G240000, Gorai.011G276700,
Gorai.009G175900, Gorai.009G228200, Gorai.005G019400, Gorai.011G139400, Gorai.007G203100, Gorai.004G059900, Gorai.013G056500, Gorai.001G171300, Gorai.004G041200, Gorai.003G161700, Gorai.009G078000, Gorai.011G037800, Gorai.001G231000, Gorai.007G366100, Gorai.010G193400, Gorai.007G135600, Gorai.001G166300, Gorai.013G229200, Gorai.009G230700, Gorai.005G052400, Gorai.012G030500, Gorai.001G189900, Gorai.007G344300, Gorai.008G052000, Gorai.006G211500,
Gorai.007G355200, Gorai.008G084400, Gorai.009G404900, Gorai.005G089500, Gorai.007G166500, Gorai.001G161900, Gorai.011G025300, Gorai.006G161300, Gorai.010G213900, Gorai.011G243400, Gorai.009G310100, Gorai.012G121100, Gorai.009G155600, Gorai.010G157100, Gorai.001G202100, Gorai.006G200000, Gorai.007G334500, Gorai.012G166800, Gorai.004G223900, Gorai.002G222300, Gorai.010G037700, Gorai.005G213500, Gorai.010G170300, Gorai.N006600, Gorai.006G016300,
Gorai.009G190400, Gorai.010G090000, Gorai.001G048300, Gorai.003G060700, Gorai.008G066900, Gorai.009G288200, Gorai.005G050800, Gorai.006G269500, Gorai.010G009800, Gorai.001G018300, Gorai.008G033800, Gorai.011G121700, Gorai.007G223200, Gorai.007G044300, Gorai.002G150200, Gorai.011G179700, Gorai.001G154800, Gorai.010G190400, Gorai.005G113300, Gorai.003G185800, Gorai.011G087900, Gorai.001G234100, Gorai.011G287700, Gorai.001G212000, Gorai.006G208400,
Gorai.013G065100, Gorai.011G060500, Gorai.001G214600, Gorai.009G221300, Gorai.007G090000, Gorai.012G107600, Gorai.008G108800, Gorai.011G039400, Gorai.007G209000, Gorai.010G051700, Gorai.005G159300, Gorai.005G084900, Gorai.008G168100, Gorai.001G274300, Gorai.010G105700, Gorai.012G018600, Gorai.009G243500, Gorai.006G159900, Gorai.007G100200, Gorai.002G100000, Gorai.011G093500, Gorai.009G254200, Gorai.003G027900, Gorai.005G185500, Gorai.005G040000,
Gorai.009G382600, Gorai.010G194500, Gorai.004G264200, Gorai.003G045400, Gorai.004G223000, Gorai.007G161000, Gorai.008G291300, Gorai.008G092700, Gorai.003G006800, Gorai.010G147200, Gorai.009G351100, Gorai.003G181200, Gorai.013G044000, Gorai.001G263600, Gorai.004G002100, Gorai.011G288300, Gorai.002G240000, Gorai.009G270500, Gorai.011G194400, Gorai.013G108500, Gorai.009G332400, Gorai.008G273900, Gorai.013G267200, Gorai.010G130900, Gorai.007G120000,
Gorai.009G113400, Gorai.008G057800, Gorai.003G114100, Gorai.009G265200, Gorai.003G138600, Gorai.010G148400, Gorai.002G207700, Gorai.011G049500, Gorai.011G296000, Gorai.008G092200, Gorai.013G088500, Gorai.010G199200, Gorai.002G230800, Gorai.007G187800, Gorai.012G152200, Gorai.003G140600, Gorai.001G266500, Gorai.013G051400, Gorai.005G247100, Gorai.007G150700, Gorai.007G152500, Gorai.006G107800, Gorai.013G150900, Gorai.004G123100, Gorai.009G072500,
Gorai.004G040200, Gorai.011G142600, Gorai.006G139900, Gorai.001G048100, Gorai.004G193500, Gorai.006G086200, Gorai.006G045400, Gorai.009G180300, Gorai.007G150100, Gorai.009G105800, Gorai.007G144700, Gorai.006G143200, Gorai.008G241900, Gorai.009G310700, Gorai.003G026500, Gorai.013G264700, Gorai.006G044000, Gorai.001G140000, Gorai.006G193800, Gorai.011G201000, Gorai.008G004400, Gorai.002G057600, Gorai.010G070700, Gorai.007G049300, Gorai.012G028900,
Gorai.008G232300, Gorai.006G112600, Gorai.007G222500, Gorai.012G056400, Gorai.002G211200, Gorai.007G027000, Gorai.010G064500, Gorai.009G083800, Gorai.009G202800, Gorai.007G217900, Gorai.012G127000, Gorai.009G021800, Gorai.004G236700, Gorai.011G230800, Gorai.006G221500, Gorai.009G260400, Gorai.002G013500, Gorai.012G138500, Gorai.002G212000, Gorai.007G251300, Gorai.001G068600, Gorai.008G160100, Gorai.005G199900, Gorai.011G001100, Gorai.011G070100,
Gorai.N007300, Gorai.007G310500, Gorai.006G219800, Gorai.011G101800, Gorai.009G052600, Gorai.010G033200, Gorai.004G153600, Gorai.003G023200, Gorai.012G031700, Gorai.011G185200, Gorai.009G157500, Gorai.011G015600, Gorai.012G058600, Gorai.002G248000, Gorai.007G258300, Gorai.009G193100, Gorai.006G233400, Gorai.011G045400, Gorai.010G253900, Gorai.008G154100, Gorai.004G077500, Gorai.009G075700, Gorai.001G008300, Gorai.008G036400, Gorai.003G168700,
Gorai.013G136500, Gorai.006G206600, Gorai.009G391100, Gorai.008G133100, Gorai.003G049200, Gorai.005G086700, Gorai.006G173800, Gorai.001G255300, Gorai.006G066000, Gorai.009G169900, Gorai.007G182200, Gorai.005G037600, Gorai.009G214000, Gorai.001G165800, Gorai.004G080500, Gorai.005G178700, Gorai.007G354200, Gorai.003G029700, Gorai.003G127600, Gorai.005G033300, Gorai.010G051200, Gorai.009G381100, Gorai.004G138900, Gorai.002G053500, Gorai.005G255900,
Gorai.004G101400, Gorai.008G155800, Gorai.005G243600, Gorai.007G055400, Gorai.007G332500, Gorai.004G283900, Gorai.007G069400, Gorai.007G353300, Gorai.006G072300, Gorai.004G156700, Gorai.009G378900, Gorai.006G155500, Gorai.002G169900, Gorai.007G034800, Gorai.011G036800, Gorai.005G060300, Gorai.006G015900, Gorai.005G054300, Gorai.007G242200, Gorai.009G163100, Gorai.005G189300, Gorai.004G074400, Gorai.003G052800, Gorai.007G165100, Gorai.002G247900,
Gorai.002G109600, Gorai.012G085900, Gorai.002G019800, Gorai.004G045300, Gorai.003G014700, Gorai.005G108400, Gorai.009G237000, Gorai.009G297000, Gorai.009G357100, Gorai.011G108500, Gorai.007G103500, Gorai.012G047500, Gorai.006G214900, Gorai.001G073100, Gorai.004G084900, Gorai.002G171000, Gorai.006G018200, Gorai.009G374700, Gorai.006G097900, Gorai.012G107400, Gorai.004G170200, Gorai.012G013000, Gorai.013G020700, Gorai.004G185800, Gorai.010G256100,
Gorai.012G059400, Gorai.007G033000, Gorai.010G095500, Gorai.007G143100, Gorai.002G081200, Gorai.009G135300, Gorai.004G138600, Gorai.006G136300, Gorai.009G401200, Gorai.007G304700, Gorai.002G113500, Gorai.013G170600, Gorai.001G229700, Gorai.002G214200, Gorai.010G087600, Gorai.013G137600, Gorai.004G129700, Gorai.004G136600, Gorai.013G264200, Gorai.007G192400, Gorai.004G151200, Gorai.007G346300, Gorai.004G058200, Gorai.007G354000, Gorai.003G011200,
Gorai.004G204700, Gorai.001G166500, Gorai.002G040100, Gorai.009G320900, Gorai.011G145600, Gorai.005G074500, Gorai.009G448800, Gorai.009G379200, Gorai.005G068500, Gorai.001G135000, Gorai.003G112300, Gorai.003G043000, Gorai.004G221900, Gorai.007G108600, Gorai.012G176200, Gorai.012G070000, Gorai.010G182400, Gorai.001G037000, Gorai.006G168900, Gorai.001G176500, Gorai.006G173900, Gorai.008G007200, Gorai.001G028400, Gorai.007G195700, Gorai.003G150000,
Gorai.008G283100
